# RNA biosynthesis > transcriptional activation > NAC transcription factor

Organism: Arabidopsis thaliana
Source: MapMan bin assignment (Mercator4 X4, Ensembl Plants 39)

Genes assigned to this bin (105):
ANAC026 ANAC087 AT1G02210 AT1G19040 AT1G60240 AT1G60300 AT1G60340 AT1G60380 AT1G64100 AT3G12910 AT3G12977 AT3G46565 AT3G56520 AT5G04395 AT5G18037 ATAF2 CUC1 CUC2 CUC3 FEZ LOV1 NAC001 NAC003 NAC004 NAC005
NAC006 NAC007 NAC010 NAC011 NAC012 NAC014 NAC015 NAC016 NAC017 NAC019 NAC020 NAC023 NAC024 NAC025 NAC027 NAC028 NAC032 NAC036 NAC038 NAC041 NAC042 NAC044 NAC045 NAC046 NAC047
NAC048 NAC049 NAC050 NAC052 NAC053 NAC060 NAC061 NAC062 NAC063 NAC064 NAC065 NAC066 NAC067 NAC069 NAC070 NAC071 NAC074 NAC075 NAC076 NAC080 NAC082 NAC083 NAC084 NAC085 NAC086
NAC088 NAC089 NAC090 NAC093 NAC094 NAC095 NAC096 NAC097 NAC099 NAC1 NAC100 NAC101 NAC102 NAC103 NAC105 NAC13 NAC2 NAC3 NAM NAP NTL8 NTL9 NTM1 RD26 SMB
SOG1 TIP VND1 VND7 XND1

Identifier: 15.7.17
Parent bin: RNA biosynthesis > transcriptional activation
